Nucleotide Metabolism in Deinococcus wulumuqiensis R13
Subsystem of EMBL GEMs Deinococcus wulumuqiensis R13, a genome-scale metabolic model of Deinococcus wulumuqiensis R13. It holds 4 reactions and 5 genes.
The model file names no subsystems; reactions are grouped by the subsystem or pathway that their identifiers have in BiGG, VMH, KEGG or MetaCyc, so a group may be only a fragment of its pathway.

reaction | equation | compartment | EC | gene rule | PMID
Adenylate kinase (Inorganic triphosphate) | AMP + Inorganic triphosphate ⇌ ADP + Diphosphate | cytosol | 2.7.4.3 | WP_017869810.1 | -
CMP deaminase | CMP + H+ + H2O → Ammonium + UMP | cytosol | 3.5.4.12 | WP_017870339.1 | -
CTP synthase  NH3 | ATP + Ammonium + UTP → ADP + CTP + 2 H+ + Phosphate | cytosol | 6.3.4.2 | WP_017871632.1 | -
5-Methylcytosine aminohydrolase | H+ + H2O + 5-Methylcytosine ⇌ Ammonium + Thymine | cytosol | 3.5.4.1 | WP_017871264.1 or WP_029732762.1 | -

Genes: WP_017869810.1, WP_017870339.1, WP_017871632.1, WP_017871264.1, WP_029732762.1